L-histidine degradation into L-glutamate in Pseudolactococcus insecticola

Class: Amino-acid degradation. Proteins placed by automatic annotation (unreviewed entries).

Sub-pathway: N-formimidoyl-L-glutamate from L-histidine
Step 2 of 3: urocanate hydratase (EC 4.2.1.49). Genes: hutU (Hs20B_07830, A0A6A0B6L2)
  4-imidazolone-5-propanoate = trans-urocanate + H2O [RHEA:13101]
